Glycogen biosynthesis in Corynebacterium pseudogenitalium ATCC 33035

Class: Glycan biosynthesis. Proteins placed by automatic annotation (unreviewed entries).

Member: glucose-1-phosphate adenylyltransferase (EC 2.7.7.27). Genes: glgC (HMPREF0305_11455, E2S4K3)
  alpha-D-glucose 1-phosphate + ATP + H(+) = ADP-alpha-D-glucose + diphosphate [RHEA:12120]
Other members. Genes: glgB (HMPREF0305_11357, E2S4A5)
